Organism: Streptomyces botrytidirepellens. Proteins placed by automatic annotation (unreviewed entries).

Other members. Genes: pup (EEJ42_18830, A0A3M8VZF8), prcA (EEJ42_18820, A0A3M8W0Z6), pafA (EEJ42_18805, A0A3M8W1G1), prcB (EEJ42_18825, A0A3M8W3M6)

Pathway: proteasomal Pup-dependent pathway (protein degradation) in Streptomyces botrytidirepellens.
